Organism: Dyella solisilvae. Proteins placed by automatic annotation (unreviewed entries).

Member: glutathione gamma-glutamate hydrolase (EC 3.4.19.13); gamma-glutamyltransferase (EC 2.3.2.2). Genes: ggt (DVT68_07420, A0A370K6T5)
  glutathione + H2O = L-cysteinylglycine + L-glutamate [RHEA:28807]
  an S-substituted glutathione + H2O = an S-substituted L-cysteinylglycine + L-glutamate [RHEA:59468]
  an N-terminal (5-L-glutamyl)-[peptide] + an alpha-amino acid = 5-L-glutamyl amino acid + an N-terminal L-alpha-aminoacyl-[peptide] [RHEA:23904]
Member: glutathione gamma-glutamate hydrolase (EC 3.4.19.13); gamma-glutamyltransferase (EC 2.3.2.2). Genes: ggt (DVT68_15610, A0A370K4X7)
  an S-substituted glutathione + H2O = an S-substituted L-cysteinylglycine + L-glutamate [RHEA:59468]
  glutathione + H2O = L-cysteinylglycine + L-glutamate [RHEA:28807]
  an N-terminal (5-L-glutamyl)-[peptide] + an alpha-amino acid = 5-L-glutamyl amino acid + an N-terminal L-alpha-aminoacyl-[peptide] [RHEA:23904]

Pathway: glutathione metabolism (sulfur metabolism) in Dyella solisilvae.
